Protoheme biosynthesis in Stackebrandtia endophytica

Class: Porphyrin-containing compound metabolism. Proteins placed by automatic annotation (unreviewed entries).

Member: coproporphyrinogen III oxidase (coproporphyrin-forming) (EC 1.3.3.15). Genes: FB566_4845 (A0A543B350)
  coproporphyrinogen III + 3 O2 = coproporphyrin III + 3 H2O2 [RHEA:43436]
Member: coproporphyrin ferrochelatase (EC 4.99.1.9). Genes: cpfC (FB566_0329, A0A543AQH0)
  Fe-coproporphyrin III + 2 H(+) = coproporphyrin III + Fe(2+) [RHEA:49572]
